One subsystem of Path2Models BMID000000142164, a genome-scale metabolic model of Sphingomonas sp. MM-1: 22 reactions and 11 genes.
The model assigns no subsystems; reactions are grouped by the KEGG pathway of their KEGG reaction, so a group may be only a fragment of its pathway. Arrows are two-way because the pipeline did not curate directions.

- H(+) + alpha-D-glucose 6-phosphate(2-) + ADP ⇌ ATP + alpha-D-glucose in the intracellular. ATP:alpha-D-glucose 6-phosphotransferase (EC 2.7.1.1, 2.7.1.2), encoded by G432_11085 or G432_16650.
- H2O + alpha-D-glucose 6-phosphate(2-) ⇌ phosphate + alpha-D-glucose in the intracellular. alpha-D-Glucose 6-phosphate phosphohydrolase (EC 3.1.3.9), encoded by G432_11085 or G432_16650.
- H(+) + diphosphate(3-) + UDP-D-glucose(2-) ⇌ H(+) + UTP (3-) + alpha-D-glucose 1-phosphate(2-) in the intracellular. UTP:alpha-D-glucose-1-phosphate uridylyltransferase (EC 2.7.7.9), encoded by G432_10530.
- 2 H(+) + D-tagatose 1,6-bisphosphate + UDP ⇌ UTP (3-) + D-tagatofuranose 6-phosphate(2-) in the intracellular. UTP:D-Tagatose 6-phosphate 1-phosphotransferase (EC 2.7.1.11), encoded by G432_13180.
- H(+) + D-tagatose 1,6-bisphosphate + ADP ⇌ ATP + D-tagatofuranose 6-phosphate(2-) in the intracellular. ATP:D-tagatose-6-phosphate 1-phosphotransferase (EC 2.7.1.11, 2.7.1.144, 2.7.1.145, 2.7.1.56), encoded by G432_13180.
- 2 H(+) + D-tagatose 1,6-bisphosphate + CDP ⇌ CTP(3-) + D-tagatofuranose 6-phosphate(2-) in the intracellular. CTP:D-Tagatose 6-phosphate 1-phosphotransferase (EC 2.7.1.11), encoded by G432_13180.
- 2 H(+) + D-tagatose 1,6-bisphosphate + IDP ⇌ ITP(3-) + D-tagatofuranose 6-phosphate(2-) in the intracellular. ITP:D-Tagatose 6-phosphate 1-phosphotransferase (EC 2.7.1.11), encoded by G432_13180.
- pyruvate + D-glyceraldehyde 3-phosphate ⇌ 6-phosphonato-2-dehydro-3-deoxy-D-galactate(3-) in the intracellular. 2-dehydro-3-deoxy-D-galactonate-6-phosphate D-glyceraldehyde-3-phosphate-lyase (pyruvate-forming) (EC 4.1.2.21), encoded by G432_09675.
- H(+) + ADP + 6-phosphonato-2-dehydro-3-deoxy-D-galactate(3-) ⇌ 2-dehydro-3-deoxy-D-galactonate + ATP in the intracellular. ATP:2-dehydro-3-deoxy-galactonokinase (EC 2.7.1.58), encoded by G432_09680.
- D-galactonate ⇌ 2-dehydro-3-deoxy-D-galactonate + H2O in the intracellular. D-Galactonate hydro-lyase (EC 4.2.1.6), encoded by G432_09705.
- H2O + raffinose ⇌ sucrose + D-galactopyranose in the intracellular. Raffinose galactohydrolase (EC 3.2.1.22), encoded by G432_09655.
- raffinose + D-galactopyranose ⇌ stachyose + H2O in the intracellular. R03634 (EC 3.2.1.22), encoded by G432_09655.
- melibiose + D-galactopyranose ⇌ manninotriose + H2O in the intracellular. R05549 (EC 3.2.1.22), encoded by G432_09655.
- H2O + 3-beta-D-galactosyl-sn-glycerol ⇌ alditol + D-galactopyranose in the intracellular. Galactosylglycerol galactohydrolase (EC 3.2.1.22), encoded by G432_09655.
- H2O + Epimelibiose ⇌ D-mannopyranose + D-galactopyranose in the intracellular. Epimelibiose galactohydrolase (EC 3.2.1.22), encoded by G432_09655.
- H2O + 1-O-β-D-glucopyranosyl-D-mannitol ⇌ D-glucitol + D-galactopyranose in the intracellular. Melibiitol galactohydrolase (EC 3.2.1.22), encoded by G432_09655.
- H2O + alpha-D-galactosyl-(1->3)-1D-myo-inositol ⇌ myo-inositol + D-galactopyranose in the intracellular. 3-O-alpha-D-Galactosyl-1D-myo-inositol galactohydrolase (EC 3.2.1.22), encoded by G432_09655.
- H(+) + NADH(2-) + D-galactono-1,4-lactone ⇌ NAD(+) + D-galactopyranose in the intracellular. D-Galactose:NAD+ 1-oxidoreductase (EC 1.1.1.48), encoded by G432_06460.
- H(+) + D-galactono-1,4-lactone + NADPH ⇌ NADP(+) + D-galactopyranose in the intracellular. D-Galactose:NADP+ 1-oxidoreductase (EC 1.1.1.120, 1.1.1.48), encoded by G432_06460.
- melibiose + H2O ⇌ D-glucopyranose + D-galactopyranose in the intracellular. melibiose galactohydrolase (EC 3.2.1.20, 3.2.1.22), encoded by G432_09655.
- sucrose + H2O ⇌ beta-D-fructofuranose + D-glucopyranose in the intracellular. sucrose glucohydrolase (EC 3.2.1.10, 3.2.1.20, 3.2.1.26, 3.2.1.48), encoded by G432_14585.
- UDP-D-glucose(2-) ⇌ UDP-alpha-D-galactose in the intracellular. UDP-glucose 4-epimerase (EC 5.1.3.2), encoded by G432_03280.

Genes: G432_11085, G432_16650, G432_10530, G432_09655, G432_13180, G432_09675, G432_14585, G432_03280, G432_09680, G432_09705, G432_06460

Subsystem: Galactose metabolism